# Monobactam biosynthesis - Triticum aestivum (bread wheat)
KEGG pathway taes00261
Organism: Triticum aestivum (bread wheat) (Eukaryotes > Plants > Monocots > Grass family)
Genes are placed on KEGG's reference pathway by orthology. The organism may not use every step.
Class: Metabolism > Biosynthesis of other secondary metabolites

Monobactams are beta-lactam antibiotics containing a monocyclic beta-lactam nucleus, which is structurally different from penicillin and cephalosporin core structures with another fused ring. This diagram shows biosynthesis of nocardicin A, a naturally occurring monobactam, via the pentapeptide formed by condensation of L-4-hydroxyphenylglycine (L-pHPG), L-arginine and L-serine. Other naturally occurring monobactams are also shown but the biosynthetic pathway is not yet fully characterized. Sulfazecin and other 3-aminomonobactamic acid derivatives are derived from serine or threonine, and tabtoxinine-beta-lactam is a phytotoxin. Aztreonam, a synthetic monobactam originally isolated as SQ 26,180 from Chromobacterium violaceum, is the first clinically used monobactam.

## Reactions
  L-Aspartate => 4-Phospho-L-aspartate. ATP + L-Aspartate <=> ADP + 4-Phospho-L-aspartate (R00480, EC 2.7.2.4). Catalysed by aspartate kinase: 123063199, 123072106, 123080390, 123084075, 123084076, 123087631, 123114304, 123114323, 123123463, 123123794, 123123809, 123162605; bifunctional aspartokinase / homoserine dehydrogenase 1: 123103441, 123111639, 123121084.
  Sulfate => Adenylyl sulfate. ATP + Sulfate <=> Diphosphate + Adenylyl sulfate (R00529, EC 2.7.7.4). Catalysed by 3'-phosphoadenosine 5'-phosphosulfate synthase: 123043218, 123051085, 123104987, 123113276, 123122789, 123187027.
  Pyruvate + L-Aspartate 4-semialdehyde => (2S,4S)-4-Hydroxy-2,3,4,5-tetrahydrodipicolinate. L-Aspartate 4-semialdehyde + Pyruvate <=> (2S,4S)-4-Hydroxy-2,3,4,5-tetrahydrodipicolinate + H2O (R10147, EC 4.3.3.7). Catalysed by 4-hydroxy-tetrahydrodipicolinate synthase: 123054920, 123190014, 123190770, 543217, 543218.
  (2S,4S)-4-Hydroxy-2,3,4,5-tetrahydrodipicolinate => 2,3,4,5-Tetrahydrodipicolinate. 2,3,4,5-Tetrahydrodipicolinate + NAD+ + H2O <=> (2S,4S)-4-Hydroxy-2,3,4,5-tetrahydrodipicolinate + NADH + H+ (R04198, EC 1.17.1.8). Catalysed by 4-hydroxy-tetrahydrodipicolinate reductase: 123038620, 123085178, 123092781, 123098079, 123112068, 123180471.
  (2S,4S)-4-Hydroxy-2,3,4,5-tetrahydrodipicolinate => 2,3,4,5-Tetrahydrodipicolinate. 2,3,4,5-Tetrahydrodipicolinate + NADP+ + H2O <=> (2S,4S)-4-Hydroxy-2,3,4,5-tetrahydrodipicolinate + NADPH + H+ (R04199, EC 1.17.1.8). Catalysed by 4-hydroxy-tetrahydrodipicolinate reductase: 123038620, 123085178, 123092781, 123098079, 123112068, 123180471.

## Other genes on the map
  123105106: aspartate-semialdehyde dehydrogenase-like [K00133; EC 1.2.1.11]
  123113398: aspartate-semialdehyde dehydrogenase-like [K00133; EC 1.2.1.11]
  123122915: aspartate-semialdehyde dehydrogenase-like [K00133; EC 1.2.1.11]
